lactose and galactose degradation I

Organism: Streptococcus pneumoniae Taiwan19F-14
Source: SPNE487213Cyc 17.0 (computationally predicted pathway/genome database)

Identifier: LACTOSECAT-PWY
Synonyms: lactose degradation 1; lactose 6-P degradation I; lactose 6-phosphate degradation; lactose 6'-phosphate degradation
Pathway class: Lactose Degradation; Galactose Degradation
Evidence: computational

Reactions in order:
1. lactose 6-phosphate + H2O => D-galactose 6-phosphate + β-D-glucose (EC 3.2.1.85; LACTOSE6P-HYDROXY-RXN)
   enzyme: 6-phospho-beta-galactosidase, encoded by lacG2 (SPT_1040), lacG1 (SPT_0518); located in cytoplasm
2. D-galactose 6-phosphate => tagatose-6-phosphate (EC 5.3.1.26; LACTOSE-6-PHOSPHATE-ISOMERASE-RXN)
   enzyme: galactose-6-phosphate isomerase subunit LacB, encoded by lacB (SPT_1034); located in cytoplasm
   enzyme: galactose-6-phosphate isomerase subunit LacA, encoded by lacA (SPT_1033); located in cytoplasm
3. tagatose-6-phosphate + ATP => H+ + tagatose-1,6-bisphosphate + ADP (EC 2.7.1.144; TAGAKIN-RXN)
   enzyme: tagatose-6-phosphate kinase, encoded by lacC (SPT_1035); located in cytoplasm
4. tagatose-1,6-bisphosphate => dihydroxyacetone phosphate + D-glyceraldehyde 3-phosphate (EC 4.1.2.40; TAGAALDOL-RXN)
   enzyme: tagatose 1,6-diphosphate aldolase, encoded by lacD (SPT_1036); located in cytoplasm

Genes (6): lacG2, lacG1, lacB, lacA, lacC, lacD
